EMBL GEMs Jannaschia faecimaris DSM 100420: Methylglyoxal Metabolism
Organism: Jannaschia faecimaris DSM 100420
5 reactions and 5 genes.
The model file names no subsystems; reactions are grouped by the subsystem or pathway that their identifiers have in BiGG, VMH, KEGG or MetaCyc, so a group may be only a fragment of its pathway.

1. Lacaldehyde reductase (R-propane-1,2-diol forming) (LCARR), EC 1.1.1.77
   H+ + D-Lactaldehyde + NADH <=> (R)-Propane-1,2-diol + NAD+  (cytosol)

2. Methylglyoxal synthase (MGSA), EC 4.2.3.3
   Dihydroxyacetone phosphate => Methylglyoxal + Phosphate  (cytosol)
   Genes: none (spontaneous)

3. Aldose reductase (methylglyoxal) (ALR2), EC 1.1.1.-
   H+ + Methylglyoxal + NADPH => Acetol + NADP+  (cytosol)
   Genes: WP_092647508.1

4. Lactoylglutathione lyase (LGTHL), EC 4.4.1.5
   Reduced glutathione + Methylglyoxal => (R)-S-Lactoylglutathione  (cytosol)
   Genes: WP_092643668.1 or WP_092645742.1 or WP_092646342.1

5. Hydroxyacylglutathione hydrolase (GLYOX), EC 3.1.2.6
   H2O + (R)-S-Lactoylglutathione => Reduced glutathione + H+ + D-Lactate  (cytosol)
   Genes: WP_092646836.1

Genes: WP_092647508.1, WP_092646836.1, WP_092643668.1, WP_092645742.1, WP_092646342.1